A KEGG organism pathway
Organism: Streptomyces endophytica (Prokaryotes > Bacteria > Actinomycetota > Streptomyces)
Derived from the reference map by orthology, which does not show that the pathway is active here.

Genes:
  OJ254_27580: CoA transferase [K01796; EC 5.1.99.4]
  OJ254_13985: AMP-dependent synthetase/ligase [K01897; EC 6.2.1.3]
  OJ254_15280: AMP-binding protein [K01897; EC 6.2.1.3]
  OJ254_17445: AMP-dependent synthetase/ligase [K01897; EC 6.2.1.3]
  OJ254_19880: AMP-binding protein [K01897; EC 6.2.1.3]
  OJ254_22260: acyl-CoA synthetase [K01897; EC 6.2.1.3]
  OJ254_27010: AMP-binding protein [K01897; EC 6.2.1.3]
  nudC (OJ254_03560): NAD(+) diphosphatase [K03426; EC 3.6.1.22]
  OJ254_27515: FAD-binding oxidoreductase [K00273; EC 1.4.3.3]
  OJ254_21450: NADP-dependent isocitrate dehydrogenase [K00031; EC 1.1.1.42]
  OJ254_03435: catalase [K03781; EC 1.11.1.6]
  OJ254_29215: catalase [K03781; EC 1.11.1.6]
  OJ254_14920: superoxide dismutase [K04564; EC 1.15.1.1]

This pathway is Peroxisome - Streptomyces endophytica.
KEGG pathway seng04146
Class: Cellular Processes > Transport and catabolism
